# Acidovorax avenae subsp. avenae QH1

Carbohydrate-active enzymes of this genome, by CAZy family (locus or protein name [GenBank protein]).
Taxonomy ID: 80870
Lineage: cellular organisms; Bacteria; Pseudomonadati; Pseudomonadota; Betaproteobacteria; Burkholderiales; Comamonadaceae; Paracidovorax; Paracidovorax avenae
Glycoside Hydrolases (GH) in 24 proteins; GlycosylTransferases (GT) in 28 proteins; Polysaccharide Lyases (PL) in 3 proteins; Carbohydrate Esterases (CE) in 3 proteins; Carbohydrate-Binding Modules (CBM) in 8 proteins

GH3
  C8248_04805 [AVT05372.1]
GH5
  C8248_08855 [AVT06058.1]
GH5+CBM2
  C8248_11875 [AVT06571.1]
GH13
  C8248_12275 (TreS) [AVT06646.1]
  C8248_12270 [AVT06645.1]
GH15
  C8248_15740 [AVT08000.1]
  C8248_14445 [AVT07030.1]
GH18
  C8248_13160 [AVT06806.1]
GH23
  C8248_15700 [AVT07252.1]
  C8248_05535 [AVT05505.1]
GH23+CBM50
  C8248_09445 [AVT06158.1]
GH30
  C8248_16250 [AVT07347.1]
GH37
  C8248_11775 (TreF) [AVT07938.1]
GH73
  C8248_16910 (FlgJ) [AVT07472.1]
GH98+CBM35
  C8248_16260 [AVT07349.1]
GH103
  C8248_11550 (MltB) [AVT07935.1]
  C8248_08030 [AVT07855.1]
GH135
  C8248_03760 [AVT05195.1]
  C8248_03755 [AVT05194.1]
GH166+CE21
  C8248_03800 [AVT05200.1]
GH186
  C8248_00905 [AVT04696.1]
GHnc
  C8248_04335 [AVT05288.1]
  C8248_07340 (MltG) [AVT05800.1]
GT2
  C8248_15365 (fragment) [AVT07192.1]
  C8248_00640 [AVT04648.1]
  C8248_05280 [AVT05459.1]
  C8248_05685 [AVT07802.1]
  C8248_02665 [AVT05006.1]
  C8248_15215 [AVT07165.1]
GT2+GT2+GTnc
  C8248_16805 [AVT07452.1]
GT2+GTnc
  C8248_15370 [AVT07193.1]
GT4
  C8248_03390 (fragment) [AVT05128.1]
  C8248_04855 [AVT05380.1]
  C8248_03770 [AVT05197.1]
  C8248_04840 (fragment) [AVT05377.1]
GT4+GT2
  C8248_03395 [AVT05129.1]
GT4+GT4
  C8248_03375 [AVT07758.1]
GT19
  C8248_07080 (LpxB) [AVT05761.1]
GT20
  C8248_15745 (OtsA) [AVT07259.1]
  C8248_12040 [AVT06603.1]
GT28
  C8248_02425 (MurG) [AVT04961.1]
GT30
  C8248_09175 [AVT06115.1]
GT51
  C8248_10415 [AVT06319.1]
  C8248_02515 (MtgA) [AVT04977.1]
  C8248_03555 [AVT05157.1]
  C8248_12635 (PbpC) [AVT07951.1]
GT119
  C8248_02420 (FtsW) [AVT04960.1]
  C8248_02545 [AVT04983.1]
PL1
  C8248_13105 [AVT06795.1]
PL3
  C8248_03000 [AVT05065.1]
  C8248_01785 [AVT04852.1]
CE4
  C8248_04145 (PuuE) [AVT05261.1]
CE11
  C8248_02455 [AVT04967.1]
CBM48+GH13
  C8248_12265 [AVT06644.1]
CBM50
  C8248_15505 [AVT07220.1]
  C8248_06035 [AVT05588.1]
CBM63+CBM2
  C8248_07435 [AVT05816.1]